# ORUFI07G26720 targets (part 4 of 7)

Organism: Oryza rufipogon
Source: PlantRegMap
Method: promoter scan with the factor's binding motif, no further support

Genes with the motif in their promoter, continued:
ORUFI11G10110, ORUFI01G48730, ORUFI03G37410, ORUFI01G14200, ORUFI01G03020, ORUFI11G01430, ORUFI11G23540, ORUFI04G07980, ORUFI04G07390, ORUFI05G28100, ORUFI05G29720, ORUFI12G04180, ORUFI09G06050, ORUFI06G03990, ORUFI04G23620, ORUFI02G06800, ORUFI03G02800, ORUFI10G02130, ORUFI02G10140, ORUFI10G12510, ORUFI11G08620, ORUFI03G02010, ORUFI01G03750, ORUFI05G10730, ORUFI01G20470,
ORUFI04G15560, ORUFI08G20780, ORUFI03G20990, ORUFI10G10810, ORUFI05G13610, ORUFI12G10930, ORUFI01G01480, ORUFI10G08530, ORUFI03G40800, ORUFI01G24530, ORUFI04G30740, ORUFI10G13830, ORUFI03G38110, ORUFI02G05900, ORUFI09G17320, ORUFI03G42190, ORUFI03G40610, ORUFI11G22860, ORUFI03G32530, ORUFI08G12780, ORUFI04G19560, ORUFI04G31210, ORUFI09G01430, ORUFI02G04540, ORUFI06G20540,
ORUFI09G03900, ORUFI07G15120, ORUFI02G10290, ORUFI10G03790, ORUFI08G00370, ORUFI11G23180, ORUFI06G09840, ORUFI11G13300, ORUFI02G11980, ORUFI06G09440, ORUFI03G14100, ORUFI06G18950, ORUFI08G15810, ORUFI11G06900, ORUFI03G42580, ORUFI10G20660, ORUFI01G06920, ORUFI02G11870, ORUFI11G19780, ORUFI06G03170, ORUFI11G01420, ORUFI01G09910, ORUFI12G21480, ORUFI01G49430, ORUFI08G15200,
ORUFI02G21350, ORUFI02G36850, ORUFI02G17090, ORUFI12G12350, ORUFI11G17090, ORUFI01G30000, ORUFI07G27760, ORUFI11G03760, ORUFI11G10930, ORUFI07G14040, ORUFI12G13280, ORUFI03G42590, ORUFI06G20270, ORUFI08G10790, ORUFI10G15010, ORUFI11G23270, ORUFI12G09830, ORUFI11G12840, ORUFI08G04830, ORUFI02G31880, ORUFI12G13010, ORUFI01G49140, ORUFI07G23310, ORUFI01G29570, ORUFI01G06090,
ORUFI03G14250, ORUFI03G24950, ORUFI10G02960, ORUFI10G19990, ORUFI01G04400, ORUFI03G26180, ORUFI05G25070, ORUFI06G06370, ORUFI01G06510, ORUFI12G13080, ORUFI04G20290, ORUFI04G09440, ORUFI03G42270, ORUFI11G21580, ORUFI03G40480, ORUFI05G11790, ORUFI09G00290, ORUFI09G10420, ORUFI01G43160, ORUFI08G08230, ORUFI02G00130, ORUFI01G15740, ORUFI01G46260, ORUFI12G16140, ORUFI01G16780,
ORUFI02G05350, ORUFI09G18920, ORUFI09G12900, ORUFI10G11620, ORUFI05G08480, ORUFI06G27210, ORUFI01G07680, ORUFI10G13120, ORUFI08G20150, ORUFI03G23890, ORUFI09G14920, ORUFI03G01980, ORUFI01G17920, ORUFI01G01650, ORUFI07G16960, ORUFI02G31840, ORUFI12G07900, ORUFI03G10730, ORUFI03G43020, ORUFI03G29600, ORUFI06G05930, ORUFI03G00110, ORUFI03G05300, ORUFI08G02310, ORUFI07G19030,
ORUFI03G08470, ORUFI03G13090, ORUFI12G04160, ORUFI04G08830, ORUFI12G06040, ORUFI12G11750, ORUFI05G26470, ORUFI06G00930, ORUFI06G28040, ORUFI08G16720, ORUFI10G00810, ORUFI02G19450, ORUFI01G00240, ORUFI03G19290, ORUFI08G19590, ORUFI07G24830, ORUFI01G40230, ORUFI03G02960, ORUFI05G04280, ORUFI04G13010, ORUFI04G03290, ORUFI07G24470, ORUFI07G09740, ORUFI02G08380, ORUFI02G37050,
ORUFI05G20680, ORUFI02G09120, ORUFI12G16240, ORUFI10G04050, ORUFI05G15700, ORUFI04G21880, ORUFI10G05390, ORUFI04G24020, ORUFI03G09930, ORUFI08G20750, ORUFI06G04430, ORUFI07G22940, ORUFI04G14320, ORUFI04G10040, ORUFI01G16810, ORUFI06G28990, ORUFI10G16590, ORUFI09G21100, ORUFI10G11150, ORUFI10G10640, ORUFI06G00230, ORUFI12G21430, ORUFI01G02720, ORUFI07G26170, ORUFI05G26550,
ORUFI07G15860, ORUFI07G08510, ORUFI02G01960, ORUFI12G12150, ORUFI11G21000, ORUFI01G30330, ORUFI06G13820, ORUFI10G10230, ORUFI04G01710, ORUFI03G27800, ORUFI07G24020, ORUFI01G07990, ORUFI07G20400, ORUFI05G19900, ORUFI12G09110, ORUFI07G07910, ORUFI06G14140, ORUFI02G22740, ORUFI01G07270, ORUFI08G04920, ORUFI09G02720, ORUFI05G13390, ORUFI03G30970, ORUFI05G26070, ORUFI08G19680,
ORUFI04G05170, ORUFI06G27100, ORUFI05G09270, ORUFI02G05460, ORUFI05G03570, ORUFI01G40170, ORUFI07G20120, ORUFI01G47760, ORUFI07G00230, ORUFI03G27990, ORUFI07G09840, ORUFI02G35800, ORUFI07G01650, ORUFI10G17160, ORUFI01G11460, ORUFI12G16510, ORUFI10G05960, ORUFI07G26670, ORUFI03G27780, EPlORUG00000000487, ORUFI08G21240, ORUFI11G23130, ORUFI08G17680, ORUFI04G20450, ORUFI03G27880,
ORUFI12G08270, ORUFI04G08070, ORUFI01G12650, ORUFI04G29930, ORUFI03G05530, ORUFI12G07830, ORUFI05G05380, ORUFI05G01870, ORUFI04G13400, ORUFI03G18740, ORUFI05G25420, ORUFI03G38300, ORUFI04G16500, ORUFI08G11860, ORUFI02G36490, ORUFI02G30300, ORUFI08G23290, ORUFI12G12570, ORUFI02G24690, ORUFI02G02200, ORUFI10G21110, ORUFI02G28930, ORUFI05G15720, ORUFI08G22730, ORUFI04G26530,
ORUFI02G26490, ORUFI04G05950, ORUFI04G04170, ORUFI12G09650, ORUFI01G13050, ORUFI02G39130, ORUFI08G01980, ORUFI04G17520, ORUFI03G35850, ORUFI07G22120, ORUFI06G08720, ORUFI08G07590, ORUFI04G10930, ORUFI05G23810, ORUFI01G17750, ORUFI01G14780, ORUFI06G23830, ORUFI09G03720, ORUFI05G16960, ORUFI03G19000, ORUFI08G09430, ORUFI04G05270, ORUFI01G01420, ORUFI06G22660, ORUFI03G18550,
ORUFI03G12350, ORUFI05G26700, ORUFI01G30720, ORUFI07G23900, ORUFI06G17570, ORUFI11G17810, ORUFI10G04480, ORUFI04G18550, ORUFI11G01290, ORUFI10G08190, ORUFI01G47880, ORUFI05G03710, ORUFI04G21710, ORUFI05G17970, ORUFI09G17210, ORUFI02G39540, ORUFI11G21170, ORUFI11G16360, ORUFI06G12420, ORUFI12G20610, ORUFI01G10820, ORUFI11G03770, ORUFI09G01590, ORUFI07G23220, ORUFI12G17650,
ORUFI12G13550, ORUFI04G16630, ORUFI01G03190, ORUFI07G25850, ORUFI11G03520, ORUFI07G23040, ORUFI12G12670, EPlORUG00000003170, ORUFI06G28910, ORUFI01G26000, ORUFI05G24890, ORUFI05G00150, ORUFI02G30610, ORUFI04G14170, ORUFI03G27630, ORUFI02G19150, ORUFI03G25590, ORUFI02G12680, ORUFI10G16780, ORUFI02G02440, ORUFI05G30000, ORUFI05G01270, ORUFI04G23210, ORUFI02G36890, ORUFI11G04200,
ORUFI09G19620, ORUFI02G03230, ORUFI02G01710, ORUFI01G21370, ORUFI06G00040, ORUFI08G23470, ORUFI05G13740, ORUFI06G18390, ORUFI01G42310, EPlORUG00000000329, ORUFI09G16930, ORUFI01G46620, ORUFI06G20290, ORUFI07G11350, ORUFI02G38680, ORUFI09G00790, ORUFI06G08080, ORUFI04G12410, ORUFI02G17000, ORUFI08G14460, ORUFI01G26630, ORUFI01G13880, ORUFI07G23530, ORUFI07G07690, ORUFI05G27450,
ORUFI02G07450, ORUFI04G10950, ORUFI02G18300, ORUFI03G23130, ORUFI05G03160, ORUFI11G21930, ORUFI08G00320, ORUFI01G13680, ORUFI06G08260, ORUFI09G09880, ORUFI03G17730, ORUFI10G18990, ORUFI02G09320, ORUFI08G14260, ORUFI10G14100, ORUFI10G11330, ORUFI04G23870, ORUFI01G28670, ORUFI03G06650, ORUFI04G12210, ORUFI11G00800, ORUFI01G42270, ORUFI04G18160, ORUFI07G04060, ORUFI01G49130,
ORUFI11G02240, ORUFI05G18950, ORUFI08G17400, ORUFI12G15850, ORUFI02G33300, ORUFI07G00420, ORUFI03G17610, ORUFI07G25390, ORUFI03G18720, ORUFI10G16290, ORUFI02G11560, ORUFI02G23950, ORUFI11G20550, ORUFI02G32220, ORUFI08G17880, ORUFI12G14080, ORUFI11G09040, ORUFI04G08600, ORUFI08G15950, ORUFI01G01220, ORUFI02G08690, ORUFI01G36800, ORUFI11G06830, ORUFI08G24520, EPlORUG00000001577,
ORUFI04G25000, ORUFI10G11360, ORUFI02G39930, ORUFI06G07200, ORUFI12G19910, ORUFI11G00290, ORUFI01G09590, ORUFI05G30140, ORUFI05G17240, ORUFI01G25720, ORUFI10G12810, ORUFI02G19640, ORUFI12G16420, ORUFI04G26820, ORUFI08G07390, ORUFI02G20740, ORUFI03G14050, ORUFI03G35020, ORUFI02G24550, ORUFI02G32790, ORUFI08G26630, ORUFI01G07010, ORUFI04G11020, ORUFI12G19050, ORUFI05G11090,
ORUFI07G03510, ORUFI05G14290, ORUFI07G15200, ORUFI07G19790, ORUFI12G20900, ORUFI11G03190, ORUFI11G05880, EPlORUG00000000623, ORUFI03G37030, ORUFI01G24870, ORUFI02G05940, ORUFI03G20710, ORUFI01G07110, ORUFI02G26600, ORUFI07G08660, ORUFI03G28680, ORUFI10G00730, ORUFI03G25310, ORUFI05G01300, ORUFI01G11200, ORUFI08G14580, ORUFI10G05210, ORUFI02G03370, ORUFI11G12420, ORUFI03G12250,
ORUFI04G13780, ORUFI08G24270, ORUFI01G29840, ORUFI02G28420, ORUFI06G24020, ORUFI08G08380, ORUFI05G01660, ORUFI07G06160, ORUFI02G37330, ORUFI12G22390, ORUFI01G19830, ORUFI04G21540, ORUFI02G28770, ORUFI08G09290, ORUFI05G24840, ORUFI05G07560, EPlORUG00000003140, ORUFI06G24520, ORUFI07G03630, ORUFI06G24260, ORUFI01G20710, EPlORUG00000001795, ORUFI01G03080, ORUFI03G12960, ORUFI03G05470,
ORUFI10G14620, ORUFI04G09420, ORUFI01G09840, ORUFI01G45350, ORUFI09G00760, ORUFI08G03520, ORUFI06G16030, ORUFI04G04950, ORUFI10G13350, ORUFI01G19020, ORUFI01G03210, ORUFI06G20800, ORUFI02G31990, ORUFI02G05000, ORUFI12G11550, EPlORUG00000002877, ORUFI04G26160, ORUFI05G17910, ORUFI03G15890, ORUFI11G05050, ORUFI06G28110, ORUFI07G09790, ORUFI01G43930, ORUFI06G12560, ORUFI03G13080,
ORUFI01G17680, ORUFI08G25970, ORUFI02G11580, ORUFI07G16590, ORUFI04G03780, ORUFI02G25210, ORUFI04G00710, ORUFI03G26070, ORUFI12G21100, ORUFI07G14850, ORUFI06G24580, ORUFI08G08960, ORUFI04G29170, ORUFI04G21140, ORUFI07G14530, ORUFI12G10280, ORUFI03G29290, ORUFI08G24530, ORUFI02G29080, ORUFI04G20740, ORUFI08G16690, ORUFI07G10380, ORUFI10G02910, ORUFI03G28650, ORUFI03G02060,
ORUFI01G29900, ORUFI06G00830, ORUFI01G48260, ORUFI11G13470, ORUFI01G06720, ORUFI03G05080, ORUFI12G04710, ORUFI03G43060, ORUFI08G17720, ORUFI02G03530, ORUFI11G15490, ORUFI10G14660, ORUFI06G21450, EPlORUG00000002949, ORUFI07G18550, ORUFI02G17490, ORUFI04G24380, ORUFI12G07100, ORUFI02G03470, ORUFI03G37680, ORUFI11G03700, ORUFI06G20030, ORUFI08G23300, ORUFI01G12220, ORUFI06G09980,
ORUFI08G07900, ORUFI04G21120, ORUFI01G09750, ORUFI10G01720, ORUFI10G00670, ORUFI08G17230, ORUFI03G05910, ORUFI09G19000, ORUFI12G07040, ORUFI02G01670, ORUFI01G26180, ORUFI02G21900, ORUFI04G12990, ORUFI02G04630, ORUFI01G02080, ORUFI06G24370, ORUFI03G37860, ORUFI01G38640, ORUFI04G27810, ORUFI06G28690, ORUFI01G23670, ORUFI12G03680, ORUFI12G20970, ORUFI05G03720, ORUFI07G06880,
ORUFI11G15930, ORUFI07G07710, ORUFI05G03060, ORUFI01G32660, ORUFI03G39500, ORUFI02G09650, ORUFI01G03180, ORUFI03G12990, ORUFI05G17420, ORUFI02G19350, ORUFI09G00160, ORUFI06G27670, ORUFI03G26980, ORUFI03G41570, ORUFI09G21570, ORUFI06G29200, ORUFI04G06620, ORUFI07G17400, ORUFI06G23770, ORUFI09G12720, ORUFI04G28830, ORUFI02G05890, ORUFI12G20450, ORUFI09G14520, ORUFI03G25320,
ORUFI11G11200, ORUFI05G24120, ORUFI07G04470, ORUFI10G12900, ORUFI08G10860, ORUFI05G20310, ORUFI01G22310, ORUFI10G09270, ORUFI12G17580, ORUFI06G19640, ORUFI03G40460, ORUFI07G18230, ORUFI08G03140, ORUFI03G10420, ORUFI07G18610, ORUFI05G19290, ORUFI01G00620, ORUFI04G17890, ORUFI05G27920, ORUFI12G19010, ORUFI01G00290, ORUFI08G02630, ORUFI05G24570, ORUFI10G11980, ORUFI05G18880,
ORUFI01G30690, ORUFI06G26840, ORUFI06G07600, ORUFI06G30160, ORUFI01G12210, ORUFI07G01610, ORUFI02G31190, ORUFI05G11810, ORUFI10G13990, ORUFI02G18790, ORUFI03G10750, ORUFI07G08700, ORUFI09G20670, ORUFI03G32820, ORUFI04G10480, ORUFI10G09560, ORUFI02G07980, ORUFI04G18530, ORUFI05G13630, ORUFI02G39240, ORUFI04G03970, ORUFI06G10900, ORUFI05G25450, EPlORUG00000001915, ORUFI01G29190,
ORUFI06G15180, ORUFI02G09980, ORUFI01G20830, ORUFI08G14500, ORUFI02G18200, ORUFI02G27820, ORUFI09G06030, ORUFI09G20730, ORUFI12G02160, ORUFI01G44260, ORUFI01G15350, ORUFI08G25340, ORUFI11G02480, ORUFI07G16820, ORUFI01G36040, ORUFI01G31940, ORUFI03G29420, ORUFI09G06970, ORUFI08G24220, ORUFI08G02880, ORUFI11G13720, ORUFI01G39980, ORUFI08G25400, ORUFI03G12460, ORUFI08G15840,
ORUFI10G10850, ORUFI03G33380, ORUFI03G37110, ORUFI02G22420, ORUFI09G07540, ORUFI07G00110, ORUFI02G25670, ORUFI01G42920, ORUFI05G07550, ORUFI01G17700, ORUFI08G02170, ORUFI08G23360, ORUFI05G18620, ORUFI03G04970, ORUFI06G11730, ORUFI11G25540, ORUFI10G15820, ORUFI08G20140, ORUFI06G13380, ORUFI03G40230, ORUFI10G14200, ORUFI03G01790, ORUFI01G08840, ORUFI03G11000, ORUFI12G18810,
ORUFI05G22020, ORUFI04G32580, ORUFI01G23780, ORUFI01G47940, ORUFI08G08330, ORUFI12G07980, ORUFI06G09140, ORUFI02G11650, ORUFI12G18000, ORUFI07G05160, ORUFI07G03440, ORUFI11G22960, ORUFI05G03510, ORUFI12G20250, ORUFI06G09350, ORUFI07G10160, ORUFI02G17910, ORUFI01G10120, ORUFI01G01370, ORUFI08G16480, ORUFI06G11070, ORUFI01G39950, ORUFI06G06040, ORUFI02G22210, ORUFI02G33160,
ORUFI01G20070, ORUFI02G22090, ORUFI05G13200, ORUFI12G19510, ORUFI08G10150, ORUFI04G12010, ORUFI01G04840, ORUFI06G12270, ORUFI10G01840, ORUFI02G00780, ORUFI12G18420, ORUFI04G23700, ORUFI02G31040, ORUFI11G01130, ORUFI03G13620, ORUFI01G22070, ORUFI10G01430, ORUFI04G05250, ORUFI05G13430, ORUFI06G05050, ORUFI04G10060, ORUFI05G03320, ORUFI03G22950, ORUFI06G28860, ORUFI07G22930,
ORUFI03G32610, ORUFI06G10740, ORUFI04G09210, ORUFI01G39190, ORUFI01G28650, ORUFI09G17120, ORUFI03G41030, ORUFI08G00780, ORUFI09G16720, ORUFI05G01600, ORUFI01G19860, ORUFI03G39360, EPlORUG00000000633, ORUFI12G06780, ORUFI03G08380, ORUFI01G38780, ORUFI07G12940, ORUFI08G19000, ORUFI10G00700, ORUFI09G01520, ORUFI02G20040, ORUFI03G19040, ORUFI01G23910, ORUFI03G12490, ORUFI05G12630,
ORUFI03G42920, ORUFI01G14440, ORUFI05G19460, ORUFI10G09670, ORUFI11G09670, ORUFI08G00810, ORUFI09G03020, ORUFI10G12030, ORUFI09G07660, ORUFI04G26480, ORUFI12G14610, ORUFI03G33520, ORUFI11G24630, ORUFI01G19630, ORUFI10G02630, ORUFI05G01640, ORUFI01G19670, ORUFI03G19500, ORUFI02G30400, ORUFI04G31920, ORUFI01G42620, ORUFI02G08770, ORUFI09G00900, ORUFI12G22450, ORUFI01G21330,
EPlORUG00000000064, ORUFI02G37890, ORUFI11G19760, ORUFI09G16860, ORUFI01G16280, ORUFI07G15480, ORUFI05G28120, ORUFI07G11140, ORUFI10G11140, ORUFI08G23810, ORUFI07G16310, ORUFI03G13280, ORUFI10G09160, ORUFI02G06200, ORUFI01G37420, ORUFI10G18130, ORUFI09G07900, ORUFI04G27440, ORUFI03G08430, ORUFI07G19390, ORUFI06G23780, ORUFI05G30250, ORUFI01G25510, ORUFI03G30940, ORUFI03G43510,
ORUFI04G12630, ORUFI07G03130, ORUFI09G18300, ORUFI09G10730, ORUFI04G27150, ORUFI04G14690, ORUFI01G38750, ORUFI10G11700, ORUFI02G11970, ORUFI05G19030, ORUFI07G00200, ORUFI05G00980, ORUFI01G48290, ORUFI07G01500, ORUFI12G16470, ORUFI09G18870, ORUFI04G09430, ORUFI04G02970, ORUFI05G14830, ORUFI06G19410, ORUFI01G39930, ORUFI04G17040, ORUFI01G37850, ORUFI03G33910, ORUFI08G16450,
ORUFI05G26110, ORUFI11G23080, ORUFI10G14700, ORUFI06G22870, ORUFI12G04950, ORUFI07G01550, ORUFI07G15100, ORUFI06G08250, ORUFI08G18020, ORUFI02G21300, ORUFI03G23090, ORUFI05G24510, ORUFI01G45070, ORUFI02G23810, ORUFI12G16090, ORUFI06G25200, ORUFI06G25840, ORUFI06G21400, ORUFI02G16150, ORUFI09G06080, ORUFI07G22750, ORUFI09G15780, ORUFI03G41230, ORUFI04G27650, ORUFI04G29760,
ORUFI06G20130, ORUFI05G01020, ORUFI08G22090, ORUFI03G17990, ORUFI02G22860, ORUFI04G19400, ORUFI10G00850, ORUFI04G27680, ORUFI02G35180, ORUFI07G00140, ORUFI01G21470, ORUFI09G17490, ORUFI08G08690, ORUFI03G00710, ORUFI11G16270, ORUFI02G09420, ORUFI05G24360, ORUFI09G20340, ORUFI01G11260, ORUFI08G00030, ORUFI04G09570, ORUFI07G03600, ORUFI01G45280, ORUFI02G39910, ORUFI01G07100,
ORUFI08G16590, ORUFI01G37670, ORUFI03G17260, ORUFI08G22080, ORUFI05G08090, ORUFI02G39530, ORUFI05G06860, ORUFI06G08840, ORUFI08G22970, ORUFI01G12830, ORUFI04G03890, ORUFI02G31120, ORUFI01G26570, ORUFI04G09900, ORUFI08G04520, ORUFI09G04370, ORUFI01G04360, ORUFI03G43130, ORUFI05G03590, ORUFI09G03290, ORUFI06G13450, ORUFI04G15980, ORUFI11G04890, ORUFI06G18580, ORUFI06G00520,
ORUFI06G02010, ORUFI07G22320, ORUFI02G23400, ORUFI04G14280, ORUFI10G14630, ORUFI06G03610, ORUFI01G07410, ORUFI05G09320, ORUFI03G28310, ORUFI12G19360, ORUFI09G03680, ORUFI06G03300, ORUFI03G23790, ORUFI08G22110, ORUFI06G22820, ORUFI06G21180, ORUFI01G19810, ORUFI09G04380, ORUFI02G38670, ORUFI05G10160, ORUFI06G24100, ORUFI03G43580, ORUFI07G21280, ORUFI02G35900, ORUFI03G17170,
ORUFI03G35040, ORUFI04G21570, ORUFI04G20500, ORUFI05G00170, ORUFI10G17810, ORUFI06G17250, ORUFI12G01130, ORUFI06G01990, ORUFI06G12260, ORUFI03G27080, ORUFI01G07730, ORUFI06G22180, ORUFI05G12580, ORUFI08G20000, ORUFI01G48850, ORUFI01G01680, ORUFI05G03850, ORUFI03G02050, ORUFI09G08610, ORUFI12G11100, ORUFI11G14090, ORUFI06G29790, ORUFI02G39030, ORUFI03G34470, ORUFI03G01720,
ORUFI02G08830, ORUFI07G24110, ORUFI11G04020, ORUFI07G04270, ORUFI09G11830, ORUFI01G48750, ORUFI01G11580, ORUFI09G00780, ORUFI08G15020, ORUFI01G03850, ORUFI01G45110, EPlORUG00000002969, ORUFI07G21730, ORUFI01G13920, ORUFI06G02310, ORUFI01G21900, ORUFI05G16600, ORUFI07G22280, ORUFI04G19150, ORUFI01G42940, ORUFI11G09180, ORUFI05G28240, ORUFI01G13260, ORUFI01G26040, ORUFI01G03100,
ORUFI08G16830, ORUFI08G11910, ORUFI01G48660, ORUFI05G30230, ORUFI10G14190, ORUFI02G35720, ORUFI03G37730, ORUFI05G04590, ORUFI12G03480, ORUFI06G14440, ORUFI05G03670, ORUFI11G07900, ORUFI06G19600, ORUFI04G28410, ORUFI04G29990, ORUFI01G29160, ORUFI06G27150, ORUFI02G36600, ORUFI02G25970, ORUFI08G18760, ORUFI07G22870, ORUFI02G05490, ORUFI03G23970, ORUFI04G13420, ORUFI01G25570,
ORUFI06G08790, ORUFI05G28920, ORUFI01G09800, ORUFI03G09920, ORUFI04G26030, ORUFI03G07850, ORUFI04G03860, ORUFI10G19220, ORUFI11G18010, ORUFI05G23100, ORUFI11G02160, ORUFI01G00560, ORUFI10G16330, ORUFI12G10400, ORUFI02G06170, ORUFI12G11350, ORUFI02G35030, ORUFI10G10250, EPlORUG00000003090, ORUFI03G21330, ORUFI09G08380, ORUFI04G30550, EPlORUG00000000315, ORUFI01G07050, ORUFI03G40190,
ORUFI12G17010, ORUFI05G02710, ORUFI03G25630, ORUFI07G05210, EPlORUG00000002317, ORUFI08G05540, ORUFI07G09730, ORUFI11G11940, ORUFI02G27150, ORUFI11G22110, ORUFI03G21220, ORUFI03G13420, ORUFI07G21190, ORUFI10G00180, ORUFI06G18290, ORUFI02G00810, ORUFI01G25350, ORUFI08G01580, ORUFI02G05830, ORUFI08G15500, ORUFI11G15610, ORUFI06G06410, ORUFI12G19230, ORUFI01G23830, ORUFI02G10710,
ORUFI08G06450, ORUFI04G31040, ORUFI02G06280, ORUFI04G31540, ORUFI07G05980, ORUFI10G15240, ORUFI01G10390, ORUFI03G29790, ORUFI02G31280, ORUFI07G16750, ORUFI08G18780, ORUFI06G28480, ORUFI04G21680, ORUFI02G02500, ORUFI05G04620, ORUFI10G14690, ORUFI02G17520, ORUFI02G09270, ORUFI05G09180, ORUFI02G28460, ORUFI07G09700, ORUFI11G03430, ORUFI01G48010, ORUFI01G21480, ORUFI10G02870,
EPlORUG00000000310, ORUFI07G01780, ORUFI08G15860, ORUFI11G01810, ORUFI03G04040, ORUFI04G30080, ORUFI11G17980, ORUFI03G35170, ORUFI05G04980, ORUFI03G23870, ORUFI11G17640, ORUFI11G14720, ORUFI07G17500, ORUFI02G38660, ORUFI07G03200, ORUFI01G02710, ORUFI12G05550, ORUFI01G23340, ORUFI07G14860, ORUFI01G37750, ORUFI03G27850, ORUFI06G29730, ORUFI04G23910, ORUFI07G05730, ORUFI03G10210,
ORUFI06G12050, ORUFI11G01540, ORUFI10G19890, ORUFI12G12340, ORUFI02G02590, ORUFI02G15280, ORUFI09G03270, ORUFI04G07700, ORUFI05G27370, ORUFI02G12880, ORUFI04G31570, ORUFI06G06520, ORUFI03G31610, ORUFI02G05990, ORUFI04G31550, ORUFI04G06670, ORUFI08G12100, ORUFI05G28520, ORUFI12G17850, EPlORUG00000000309, ORUFI02G28880, ORUFI11G13370, ORUFI01G33740, ORUFI11G04990, ORUFI06G29680,
ORUFI05G20570, ORUFI12G13860, ORUFI01G45500, ORUFI05G00210, ORUFI04G22300, ORUFI05G10610, ORUFI07G22970, ORUFI02G29480, ORUFI06G00480, ORUFI01G28530, ORUFI04G01770, ORUFI09G20650, ORUFI09G11210, ORUFI11G21030, ORUFI12G12660, ORUFI04G28370, ORUFI01G23020, ORUFI08G11390, ORUFI06G19770, ORUFI12G02310, ORUFI11G05170, ORUFI09G02930, ORUFI05G01350, ORUFI07G09440, ORUFI03G39960,
ORUFI09G12090, ORUFI10G09190, ORUFI03G06740, ORUFI01G12120, ORUFI10G05730, ORUFI09G12290, ORUFI04G25060, ORUFI06G18490, ORUFI05G00680, ORUFI12G05320, ORUFI05G14620, ORUFI07G10880, ORUFI06G02510, ORUFI09G15600, ORUFI05G05630, ORUFI05G27860, ORUFI06G16940, ORUFI05G18290, ORUFI10G15370, ORUFI05G18540, ORUFI02G01880, ORUFI04G09230, ORUFI10G00030, ORUFI03G38340, ORUFI01G38530,
ORUFI11G18680, ORUFI12G18390, ORUFI06G10440, ORUFI01G38350, ORUFI11G01180, ORUFI01G12690, ORUFI03G26590, ORUFI04G21180, ORUFI05G05870, ORUFI02G30490, ORUFI01G48840, ORUFI05G24560, ORUFI06G06280, ORUFI03G09450, ORUFI11G22540, ORUFI12G16830, ORUFI04G25150, ORUFI04G06150, ORUFI08G01700, ORUFI02G26920, ORUFI01G09510, ORUFI03G33410, ORUFI03G42500, ORUFI07G24010, ORUFI01G30580,
ORUFI02G13690, ORUFI10G18950, ORUFI12G18610, ORUFI08G00580, ORUFI04G05900, EPlORUG00000001510, ORUFI01G08160, ORUFI01G34240, ORUFI06G24740, ORUFI11G25320, ORUFI08G20500, ORUFI12G21690, ORUFI03G33260, ORUFI02G03600, ORUFI02G02580, ORUFI10G10050, ORUFI06G06420, ORUFI04G07890, ORUFI12G18550, ORUFI01G44160, ORUFI10G08300, ORUFI10G03730, ORUFI02G18570, ORUFI01G04780, ORUFI01G03460,
ORUFI09G19510, ORUFI08G01990, ORUFI02G36360, ORUFI06G24960, ORUFI04G18960, ORUFI10G17190, ORUFI11G21430, ORUFI07G15490, ORUFI03G10760, ORUFI07G05170, ORUFI10G06260, ORUFI07G04940, ORUFI07G07890, ORUFI01G48800, ORUFI09G15060, ORUFI03G42660, ORUFI03G14840, ORUFI05G18220, ORUFI02G30470, ORUFI06G28280, ORUFI02G36800, ORUFI02G06980, ORUFI02G36700, EPlORUG00000001808, ORUFI05G18650,
ORUFI08G23160, ORUFI09G00260, ORUFI08G05890, ORUFI02G15720, ORUFI11G19010, ORUFI04G28570, ORUFI04G27840, ORUFI05G04780, ORUFI08G24400, ORUFI05G00590, ORUFI01G40160, ORUFI06G26390, ORUFI01G37590, ORUFI03G16110, ORUFI01G39450, ORUFI07G10860, ORUFI03G17200, ORUFI05G19410, ORUFI05G21310, ORUFI05G17130, ORUFI02G38780, ORUFI03G34260, ORUFI02G27520, ORUFI01G00210, ORUFI04G18900,
ORUFI02G11430, ORUFI03G35550, ORUFI07G00560, ORUFI02G06710, ORUFI03G21190, ORUFI02G24430, ORUFI08G08130, ORUFI01G25820, ORUFI07G02840, ORUFI05G02940, ORUFI05G22310, ORUFI07G22030, ORUFI07G09360, ORUFI07G07170, ORUFI06G10570, ORUFI01G17780, ORUFI12G04990, ORUFI04G18100, ORUFI07G10440, ORUFI12G08610, ORUFI07G21130, ORUFI06G18110, ORUFI02G15850, ORUFI01G27720, ORUFI08G08240,
EPlORUG00000000505, ORUFI02G35480, ORUFI11G02340, ORUFI01G25240, ORUFI11G01790, ORUFI09G19470, ORUFI01G40820, ORUFI03G22930, ORUFI05G24540, EPlORUG00000002698, ORUFI03G34230, ORUFI04G22970, ORUFI02G37160, ORUFI04G09750, ORUFI08G00100, ORUFI10G17770, ORUFI10G04900, ORUFI03G37510, ORUFI04G16460, ORUFI12G05120, ORUFI02G23990, ORUFI05G03960, ORUFI06G10320, ORUFI10G01390, ORUFI02G21470,
ORUFI03G15650, ORUFI12G04110, ORUFI01G10900, ORUFI10G02270, ORUFI12G00580, ORUFI03G02510, ORUFI02G00720, ORUFI06G23500, ORUFI01G14660, ORUFI05G03140, ORUFI02G06080, ORUFI05G20750, ORUFI05G18560, ORUFI12G07560, ORUFI03G24000, ORUFI05G06070, ORUFI12G10490, ORUFI02G37530, ORUFI07G03970, ORUFI03G07950, ORUFI02G10430, ORUFI01G22440, ORUFI09G08090, ORUFI12G05390, ORUFI04G27100,
ORUFI07G14740, ORUFI09G07050, ORUFI08G08710, EPlORUG00000002688, ORUFI04G07330, ORUFI12G17590, ORUFI02G28670, ORUFI07G26210, ORUFI10G03220, EPlORUG00000000535, ORUFI03G16500, ORUFI06G06850, ORUFI09G19860, ORUFI10G00970, ORUFI02G00570, ORUFI10G19900, EPlORUG00000001878, ORUFI02G31550, ORUFI02G38470, ORUFI10G14580, ORUFI07G06510, ORUFI07G13040, ORUFI01G48200, ORUFI12G02420, ORUFI12G10460,
ORUFI09G10750, ORUFI12G18970, ORUFI01G03130, ORUFI12G05620, ORUFI02G29990, ORUFI04G14970, ORUFI11G00410, ORUFI05G05670, ORUFI10G00710, ORUFI03G19710, ORUFI12G18020, ORUFI05G22030, ORUFI11G16620, ORUFI04G14870, ORUFI01G43130, ORUFI01G22410, ORUFI06G03360, ORUFI07G14650, ORUFI02G38560, ORUFI05G15290, ORUFI01G23730, ORUFI07G00570, ORUFI01G41690, ORUFI05G04870, EPlORUG00000000209,
ORUFI02G36860, ORUFI02G23100, ORUFI08G08200, ORUFI02G01200, ORUFI01G01520, ORUFI04G02880, ORUFI02G18350, ORUFI11G21490, ORUFI04G30850, ORUFI11G18990, ORUFI08G07370, ORUFI05G12450, ORUFI03G10650, ORUFI01G30270, ORUFI02G39510, ORUFI08G00820, ORUFI05G28660, ORUFI05G16480, ORUFI06G09800, ORUFI01G34480, ORUFI02G01140, ORUFI07G01240, ORUFI01G26280, ORUFI01G42960, ORUFI01G18960,
ORUFI09G19270, ORUFI03G16750, ORUFI02G12320, ORUFI12G20310, ORUFI01G10720, ORUFI04G31500, ORUFI12G02300, ORUFI05G07130, EPlORUG00000000055, ORUFI10G02680, ORUFI04G19370, ORUFI05G07630, ORUFI01G48510, ORUFI08G09750, ORUFI12G11890, ORUFI08G09540, ORUFI11G05190, ORUFI03G03190, ORUFI11G25230, ORUFI02G02730, ORUFI01G21100, ORUFI11G05370, ORUFI05G14550, ORUFI06G09470, ORUFI06G05340,
ORUFI04G26380, ORUFI06G25960, ORUFI02G28090, ORUFI09G04960, ORUFI12G05680, ORUFI11G10860, ORUFI02G33410, ORUFI03G00970, ORUFI11G05500, ORUFI06G19620, ORUFI05G08210, ORUFI01G32560, ORUFI05G19820, ORUFI05G13540, ORUFI02G21600, ORUFI07G26010, ORUFI01G38000, ORUFI06G07840, ORUFI03G25650, ORUFI11G14030, ORUFI06G24270, ORUFI03G28230, ORUFI01G07800, ORUFI07G04420, ORUFI08G25020,
ORUFI07G23370, ORUFI04G11200, ORUFI09G12860, ORUFI02G12560, ORUFI07G01440, ORUFI02G15150, ORUFI09G20140, ORUFI04G07400, ORUFI09G15140, ORUFI07G20940, ORUFI11G16960, ORUFI09G16140, ORUFI05G16760, ORUFI07G10340, ORUFI10G00980, ORUFI06G20250, ORUFI08G15750, ORUFI01G38110, ORUFI06G02600, ORUFI04G01970, ORUFI06G10660, ORUFI01G08990, ORUFI05G22730, ORUFI03G14800, ORUFI01G06320,
ORUFI01G01850, ORUFI01G29110, ORUFI04G13230, ORUFI02G00680, ORUFI10G13180, ORUFI03G39650, ORUFI05G12490, ORUFI05G21640, ORUFI09G12460, ORUFI02G20290, ORUFI06G07810, ORUFI12G04730, ORUFI08G09380, ORUFI01G39020, ORUFI11G00530, ORUFI01G41750, ORUFI06G07340, ORUFI09G00650, ORUFI03G06130, ORUFI02G18440, ORUFI12G01740, ORUFI11G02800, ORUFI03G29470, ORUFI06G29020, ORUFI02G03330,
ORUFI01G38330, ORUFI08G11880, ORUFI08G18180, ORUFI07G10670, ORUFI06G08360, ORUFI10G19320, ORUFI06G03620, ORUFI08G01450, ORUFI02G25330, ORUFI07G25160, ORUFI06G06560, ORUFI01G40090, ORUFI05G13850, ORUFI02G11740, ORUFI10G18600, ORUFI09G14620, EPlORUG00000000523, ORUFI06G05380, ORUFI11G04250, ORUFI03G07200, ORUFI03G08010, ORUFI09G01270, ORUFI03G35990, ORUFI04G30820, ORUFI11G15760,
ORUFI07G27710, ORUFI12G00040, ORUFI05G24780, ORUFI06G16510, ORUFI01G48670, ORUFI07G11660, ORUFI01G28270, ORUFI01G26910, ORUFI03G13430, ORUFI11G09330, ORUFI01G32700, ORUFI06G23820, ORUFI03G34180, ORUFI03G40100, ORUFI03G02560, ORUFI06G17770, ORUFI07G21590, ORUFI02G02050, ORUFI01G36950, ORUFI04G16760, ORUFI09G16830, ORUFI03G25940, ORUFI11G15350, ORUFI12G03880, ORUFI09G04210,
ORUFI06G21550, ORUFI04G14540, ORUFI06G05300, ORUFI12G19220, ORUFI11G07220, ORUFI02G21920, ORUFI03G12750, ORUFI01G45870, ORUFI03G05250, ORUFI06G08620, ORUFI07G00630, ORUFI10G20840, ORUFI12G04270, ORUFI02G07620, ORUFI09G04120, ORUFI03G40550, ORUFI03G01870, ORUFI05G07640, ORUFI01G00880, ORUFI03G18110, ORUFI05G13940, ORUFI07G10760, ORUFI01G33930, ORUFI12G06390, ORUFI06G18980,
ORUFI06G10690, ORUFI07G16850, ORUFI01G32400, ORUFI12G20820, ORUFI06G22710, ORUFI11G20750, ORUFI07G12190, ORUFI02G03340, ORUFI10G18780, ORUFI08G10520, ORUFI05G01610, ORUFI03G21540, ORUFI06G19290, ORUFI05G13340, ORUFI08G19770, ORUFI04G06890, ORUFI01G30340, ORUFI02G13160, ORUFI05G15340, ORUFI03G40270, ORUFI04G10010, ORUFI01G19530, ORUFI06G27740, ORUFI04G27110, ORUFI04G27240,
ORUFI06G24120, ORUFI07G09240, ORUFI12G08810, ORUFI08G16210, ORUFI10G19190, ORUFI08G15490, ORUFI01G43040, ORUFI12G06370, ORUFI09G12700, ORUFI03G01240, ORUFI04G13360, ORUFI08G02890, ORUFI12G09510, ORUFI02G34930, ORUFI01G20440, ORUFI05G02170, ORUFI06G08130, ORUFI09G21890, ORUFI02G27950, ORUFI03G31410, ORUFI08G04570, ORUFI02G38390, ORUFI06G28160, ORUFI04G22450, ORUFI01G42100,
EPlORUG00000000232, ORUFI03G15460, ORUFI12G05430, ORUFI08G06650, ORUFI05G19430, ORUFI01G03520, ORUFI04G01300, ORUFI07G08470, ORUFI01G21490, ORUFI03G14620, ORUFI03G31990, ORUFI01G09710, ORUFI03G41060, ORUFI06G12670, ORUFI02G01260, ORUFI05G00390, ORUFI03G00150, ORUFI12G18880, ORUFI04G10150, ORUFI08G17520, ORUFI04G25600, ORUFI02G22780, ORUFI06G02760, ORUFI09G03180, EPlORUG00000002904,
ORUFI01G28630, ORUFI07G22010, ORUFI09G16090, ORUFI03G37560, ORUFI09G00490, ORUFI05G17930, ORUFI09G14210, ORUFI02G00580, ORUFI03G09020, ORUFI10G19730, ORUFI03G18460, ORUFI04G31150, ORUFI06G00260, ORUFI02G06920, ORUFI01G45620, ORUFI04G19980, ORUFI06G13210, ORUFI01G33440, ORUFI05G04360, ORUFI08G25640, ORUFI04G21730, ORUFI01G17790, ORUFI10G18620, ORUFI10G16900, ORUFI08G19300,
ORUFI01G13420, ORUFI05G13440, ORUFI09G16740, ORUFI08G09780, ORUFI05G01650, ORUFI04G26150, ORUFI11G01170, ORUFI03G04660, ORUFI06G11850, ORUFI01G40830, ORUFI01G31810, ORUFI10G09100, ORUFI02G04920, ORUFI04G27860, ORUFI01G28380, ORUFI10G03610, ORUFI05G22200, ORUFI12G18260, ORUFI04G29240, ORUFI07G06790, ORUFI10G09950, ORUFI04G17840, ORUFI01G39160, ORUFI05G06160, ORUFI12G11200,
EPlORUG00000000131, ORUFI06G09580, ORUFI11G22520, ORUFI05G07770, ORUFI03G28910, ORUFI01G43470, ORUFI06G07720, ORUFI06G07420, ORUFI02G10680, ORUFI05G06220, ORUFI03G36030, ORUFI12G02740, ORUFI01G15840, ORUFI09G12590, ORUFI11G08710, ORUFI04G14490, ORUFI02G16110, ORUFI03G36830, ORUFI07G08980, ORUFI01G06360, ORUFI02G00350, ORUFI01G43580, ORUFI02G30310, ORUFI04G30150, ORUFI05G29070,
ORUFI08G04850, EPlORUG00000000520, ORUFI08G15610, ORUFI07G04300, ORUFI04G19950, ORUFI05G17460, ORUFI01G03300, EPlORUG00000001102, EPlORUG00000000108, ORUFI04G14980, ORUFI07G01140, ORUFI05G29230, ORUFI01G01810, ORUFI04G21000, ORUFI03G37220, ORUFI01G11990, ORUFI04G22960, ORUFI09G16360, ORUFI09G15950, ORUFI11G17680, ORUFI01G28690, ORUFI08G07940, ORUFI02G27580, ORUFI03G02990, ORUFI04G13250,
ORUFI08G26400, ORUFI10G19050, ORUFI12G07250, ORUFI08G19560, ORUFI07G08550, ORUFI07G05040, ORUFI04G19000, ORUFI02G00760, ORUFI01G23960, ORUFI03G05040, ORUFI01G14110, EPlORUG00000000340, ORUFI01G11640, ORUFI03G40990, ORUFI01G03500, ORUFI11G05250, ORUFI06G12290, ORUFI02G37180, ORUFI01G12950, ORUFI11G18280, ORUFI03G32740, ORUFI09G13660, ORUFI12G22050, ORUFI05G28850, ORUFI03G25230,
ORUFI04G19920, ORUFI03G22790, ORUFI10G05280, ORUFI07G20710, ORUFI02G03460, ORUFI03G37320, ORUFI03G34070, ORUFI12G16570, ORUFI09G16300, ORUFI11G07030, ORUFI05G15220, ORUFI10G15140, ORUFI11G24540, ORUFI08G18890, ORUFI07G24970, ORUFI09G15370, ORUFI01G23190, ORUFI08G18640, ORUFI05G19640, ORUFI10G07550, ORUFI09G17000, ORUFI03G29630, ORUFI06G11790, ORUFI02G01610, ORUFI03G32620,
ORUFI04G17590, ORUFI10G01030, ORUFI11G13510, ORUFI10G15410, ORUFI05G19970, ORUFI01G04890, ORUFI03G08900, ORUFI09G16850, ORUFI11G16460, ORUFI04G19650, ORUFI07G00960, ORUFI04G07140, ORUFI01G04990, ORUFI08G01340, ORUFI05G05190, ORUFI03G28420, ORUFI06G15570, ORUFI02G39840, ORUFI02G16610, ORUFI02G09780, ORUFI05G24400, ORUFI01G35700, ORUFI03G10910, ORUFI09G00110, ORUFI07G28160,
ORUFI08G13980, ORUFI11G21990, ORUFI11G23060, ORUFI01G36210, ORUFI10G03110, ORUFI03G42220, ORUFI06G25590, ORUFI05G15860, ORUFI10G12930, ORUFI01G02000, ORUFI08G05680, ORUFI11G09900, ORUFI09G03660, ORUFI06G29220, ORUFI04G31720, ORUFI02G07200, ORUFI04G06410, ORUFI06G04060, ORUFI04G15740, ORUFI06G21110, ORUFI01G01780, ORUFI08G26640, ORUFI06G07320, ORUFI03G15970, ORUFI10G04030,
ORUFI08G20560, ORUFI01G34370, ORUFI03G09150, ORUFI03G09480, ORUFI09G21770, ORUFI12G07760, ORUFI06G05990, ORUFI10G02620, ORUFI11G08670, ORUFI10G20970, ORUFI12G10220, ORUFI01G26640, ORUFI01G35580, ORUFI03G07380, ORUFI09G14900, ORUFI06G23810, ORUFI03G25420, ORUFI07G20090, ORUFI02G23410, ORUFI08G20770, ORUFI08G01380, ORUFI06G06260, ORUFI05G28080, ORUFI05G15170, ORUFI10G16000,
ORUFI02G28360, ORUFI08G21310, ORUFI05G16800, ORUFI05G02800, ORUFI07G01560, ORUFI06G10110, ORUFI06G17890, ORUFI12G06740, ORUFI02G28730, ORUFI11G08090, ORUFI10G16740, ORUFI02G21580, ORUFI03G08130, ORUFI05G00430, ORUFI03G01820, ORUFI01G09830, ORUFI04G15770, ORUFI06G24630, ORUFI04G20060, ORUFI07G08540, ORUFI09G13550, ORUFI04G29820, ORUFI09G11260, ORUFI05G29090, ORUFI04G32330,
ORUFI05G01310, ORUFI02G24470, ORUFI03G32180, ORUFI10G13540, ORUFI03G17450, ORUFI04G10720, ORUFI02G35340, ORUFI08G20120, ORUFI05G06320, ORUFI12G07730, ORUFI12G07420, ORUFI02G25700, ORUFI11G20320, ORUFI03G09040, ORUFI09G19530, ORUFI03G17830, ORUFI10G17910, ORUFI12G20020, ORUFI07G19750, ORUFI08G21280, ORUFI02G23900, ORUFI05G13950, ORUFI08G24950, ORUFI11G20060, ORUFI03G11750
